Organism: Lentilactobacillus parafarraginis F0439. Proteins placed by automatic annotation (unreviewed entries).

Sub-pathway: 5-phospho-alpha-D-ribose 1-diphosphate from D-ribose 5-phosphate (route I)
Step 1 of 1: ribose-phosphate diphosphokinase (EC 2.7.6.1). Genes: prs (HMPREF9103_00285, G9ZKN7), prs (HMPREF9103_00359, G9ZKW1)
  D-ribose 5-phosphate + ATP = 5-phospho-alpha-D-ribose 1-diphosphate + AMP + H(+) [RHEA:15609]

Pathway: 5-phospho-alpha-D-ribose 1-diphosphate biosynthesis (metabolic intermediate biosynthesis) in Lentilactobacillus parafarraginis F0439.
